Atrazine degradation - Acinetobacter guillouiae
KEGG pathway agu00791
Organism: Acinetobacter guillouiae (Prokaryotes > Bacteria > other Gammaproteobacteria > Acinetobacter)
Projected from a reference pathway through KEGG orthologs, so not all of it need apply to this organism.
Class: Metabolism > Xenobiotics biodegradation and metabolism

Reactions
* Urea => CO2. Urea + H2O <=> CO2 + 2 Ammonia (R00131, EC 3.5.1.5). Catalysed by urease subunit alpha: ureC (AS4_22400); urease subunit beta: ureB (AS4_22410); urease subunit gamma: ureA (AS4_22420).
* Urea => Urea-1-carboxylate. ATP + Urea + HCO3- <=> ADP + Orthophosphate + Urea-1-carboxylate (R00774, EC 6.3.4.6). Catalysed by urea/guanidine carboxylase: AS4_18560, AS4_29430.
* Urea-1-carboxylate => CO2. Urea-1-carboxylate + H2O <=> 2 CO2 + 2 Ammonia (R00005, EC 3.5.1.54). Catalysed by allophanate hydrolase: AS4_18550.
* Urea => HCO3-. Urea + 2 H2O <=> HCO3- + 2 Ammonia (R13420, EC 3.5.1.5). Catalysed by urease subunit alpha: ureC; urease subunit beta: ureB; urease subunit gamma: ureA.
* ATP + Guanidine + HCO3- <=> ADP + Orthophosphate + Carboxyguanidine (R13626, EC 6.3.4.26). Catalysed by urea/guanidine carboxylase: AS4_18560, AS4_29430.
* Carboxyguanidine + H2O <=> Urea-1-carboxylate + Ammonia (R13628, EC 3.5.1.140). Catalysed by carboxyguanidine deiminase: AS4_29450; carboxyguanidine deiminase: AS4_29440.
